Organism: Bacteroides sp. 2_1_22
Category: Metabolic
Propagated by homology from PW001893

Summary:
PreQ0 or 7-cyano-7-carbaguanine is biosynthesized by degrading GTP. GTP first interacts with water through a GTP cyclohydrolase resulting in the release of a formate, a hydrogen ion and a 7,8-dihydroneopterin 3'-triphosphate. The latter compound then interacts with water through a 6-carboxy-5,6,7,8-tetrahydropterin synthase resulting in a acetaldehyde, triphosphate, 2 hydrogen ion and 6-carboxy-5,6,7,8-tetrahydropterin. The latter compound then reacts spontaneously with a hydrogen ion resulting in the release of a ammonium molecule and a 7-carboxy-7-deazaguanine. This compound then interacts with ATP and ammonium through 7-cyano-7-deazaguanine synthase resulting in the release of water, phosphate, ADP, hydrogen ion and a 7-cyano-7-carbaguanine. The degradation of 7-cyano-7-deazaguanine can lead to produce a preQ1 or a queuine by reacting with 3 hydrogen ions and 2 NADPH through a 7-cyano-7-deazaguanine reductase. PreQ1 then interacts with a guanine 34 in tRNA through a tRNA-guanine transglycosylase resulting in a release of a guanine and a 7-aminomethyl-7-deazaguanosine 34 in tRNA. This nucleic acid then interacts with SAM through a S-adenosylmethionine tRNA ribosyltransferase-isomerase resulting in a release of a hydrogen ion, L-methionine, adenine and an epoxyqueuosine

Reactions among these elements:
1. 7,8-dihydroneopterin 3'-triphosphate + Water => Acetaldehyde + Triphosphate + 2 Hydrogen Ion + 6-Carboxy-5,6,7,8-tetrahydropterin; catalyst: 6-carboxy-5,6,7,8-tetrahydropterin synthase
2. 6-Carboxy-5,6,7,8-tetrahydropterin + Hydrogen Ion => 7-Deaza-7-carboxyguanine + Ammonium
3. 7-Deaza-7-carboxyguanine + Adenosine triphosphate + Ammonium => Water + Phosphate + Adenosine diphosphate + Hydrogen Ion + 7-Cyano-7-carbaguanine; catalyst: 7-cyano-7-deazaguanine synthase
4. 7-Aminomethyl-7-carbaguanine <=> 7-Aminomethyl-7-deazaguanosine

Proteins:
GTP cyclohydrolase 1; 6-carboxy-5,6,7,8-tetrahydropterin synthase; 7-cyano-7-deazaguanine synthase; NADPH-dependent 7-cyano-7-deazaguanine reductase; Queuine tRNA-ribosyltransferase

Genes in the diagram:
queF

Compounds and other labels in the diagram:
6-Carboxy-5,6,7,8-tetrahydropterin; 7,8-dihydroneopterin 3'-triphosphate; 7-Aminomethyl-7-carbaguanine; 7-Aminomethyl-7-deazaguanosine; 7-aminomethyl-7-deazaguanosine34 in tRNA; 7-Cyano-7-carbaguanine; 7-Deaza-7-carboxyguanine; Acetaldehyde; Adenine; Adenosine diphosphate; Adenosine triphosphate; Ammonium; epoxyqueuosine; Formic acid; Guanine; Guanosine triphosphate; Hydrogen Ion; L-Methionine; NADP; NADPH; Phosphate; Queuine; S-Adenosylmethionine; Triphosphate; tRNA guanine; Water; Zinc (II) ion

Pathway: PreQ0 Metabolism (PW482376)